Methane metabolism - Pelagibacterium flavum
KEGG pathway pem00680
Organism: Pelagibacterium flavum (Prokaryotes > Bacteria > Alphaproteobacteria > Pelagibacterium)
Derived from the reference map by orthology, which does not show that the pathway is active here.
Class: Metabolism > Energy metabolism

[Serine biosynthesis, glycerate-3P => serine (module M00020, complete in this genome)]
1. 3-Phospho-D-glycerate => 3-Phosphonooxypyruvate. 3-Phospho-D-glycerate + NAD+ <=> 3-Phosphonooxypyruvate + NADH + H+ (R01513, EC 1.1.1.95). Catalysed by D-3-phosphoglycerate dehydrogenase / 2-oxoglutarate reductase: serA (OF122_04630).
2. 3-Phosphonooxypyruvate => O-Phospho-L-serine. O-Phospho-L-serine + 2-Oxoglutarate <=> 3-Phosphonooxypyruvate + L-Glutamate (R04173, EC 2.6.1.52). Catalysed by phosphoserine aminotransferase: OF122_04625.
3. O-Phospho-L-serine => L-Serine. O-Phospho-L-serine + H2O <=> L-Serine + Orthophosphate (R00582, EC 3.1.3.3). Catalysed by phosphoserine phosphatase: serB (OF122_07935).

[Further reactions]
Glycine => L-Serine. 5,10-Methylenetetrahydrofolate + Glycine + H2O <=> Tetrahydrofolate + L-Serine (R00945, EC 2.1.2.1). Catalysed by glycine hydroxymethyltransferase: OF122_11820.
D-Glycerate => 2-Phospho-D-glycerate. D-Glycerate + ATP <=> 2-Phospho-D-glycerate + ADP (R08572, EC 2.7.1.165). Catalysed by glycerate 2-kinase: OF122_05260.
2-Phospho-D-glycerate <=> Phosphoenolpyruvate. 2-Phospho-D-glycerate <=> Phosphoenolpyruvate + H2O (R00658, EC 4.2.1.11). Catalysed by enolase 1/2/3: eno (OF122_10840).
Oxaloacetate => (S)-Malate. (S)-Malate + NAD+ <=> Oxaloacetate + NADH + H+ (R00342, EC 1.1.1.37). Catalysed by malate dehydrogenase: mdh (OF122_01225).
Acetate <=> Acetyl-CoA. ATP + Acetate + CoA <=> AMP + Diphosphate + Acetyl-CoA (R00235, EC 6.2.1.1). Catalysed by acetyl-CoA synthetase: acs (OF122_08115), acs (OF122_09205).
Coenzyme F420-0 => Coenzyme F420-1. Coenzyme F420-0 + GTP + L-Glutamate <=> Coenzyme F420-1 + GDP + Orthophosphate (R09399, EC 6.3.2.31). Catalysed by coenzyme F420-0:L-glutamate ligase / coenzyme F420-1:gamma-L-glutamate ligase: cofE (OF122_17155).
Coenzyme F420-1 => Coenzyme F420. Coenzyme F420-1 + GTP + L-Glutamate <=> Coenzyme F420 + GDP + Orthophosphate (R09400, EC 6.3.2.34). Catalysed by coenzyme F420-0:L-glutamate ligase / coenzyme F420-1:gamma-L-glutamate ligase: cofE.
(2R)-3-Sulfolactate => 3-Sulfopyruvate. (2R)-3-Sulfolactate + NAD+ <=> 3-Sulfopyruvate + NADH + H+ (R07136, EC 1.1.1.37). Catalysed by malate dehydrogenase: mdh.
Glycerone phosphate <=> D-Fructose 1,6-bisphosphate. D-Fructose 1,6-bisphosphate <=> Glycerone phosphate + D-Glyceraldehyde 3-phosphate (R01068, EC 4.1.2.13). Catalysed by fructose-bisphosphate aldolase, class I: OF122_04410.
D-Fructose 1,6-bisphosphate => D-Fructose 6-phosphate. D-Fructose 1,6-bisphosphate + H2O <=> D-Fructose 6-phosphate + Orthophosphate (R00762, EC 3.1.3.11). Catalysed by fructose-1,6-bisphosphatase I: OF122_09235; fructose-1,6-bisphosphatase II / sedoheptulose-1,7-bisphosphatase: glpX (OF122_11630).
L-Serine => 5,10-Methylenetetrahydromethanopterin. L-Serine + 5,6,7,8-Tetrahydromethanopterin <=> 5,10-Methylenetetrahydromethanopterin + Glycine + H2O (R09099, EC 2.1.2.1). Catalysed by glycine hydroxymethyltransferase: OF122_11820.
2-Phospho-D-glycerate <=> 3-Phospho-D-glycerate (R01518, EC 5.4.2.11). Catalysed by 2,3-bisphosphoglycerate-dependent phosphoglycerate mutase: OF122_00445.
Methylamine => Formaldehyde. Methylamine + H2O + 2 Amicyanin <=> Formaldehyde + Ammonia + 2 Reduced amicyanin + 2 H+ (R00606, EC 1.4.9.1). Catalysed by methylamine dehydrogenase light chain: OF122_03140; methylamine dehydrogenase heavy chain: OF122_03155.
S-(Hydroxymethyl)glutathione => S-Formylglutathione. S-(Hydroxymethyl)glutathione + NAD+ <=> S-Formylglutathione + NADH + H+ (R06983, EC 1.1.1.284). Catalysed by S-(hydroxymethyl)glutathione dehydrogenase / alcohol dehydrogenase: OF122_08910.

[Modules complete in this genome]
Serine biosynthesis, glycerate-3P => serine (M00020)
